7,8-dihydroneopterin triphosphate biosynthesis in Bacteroides reticulotermitis JCM 10512

Class: Cofactor biosynthesis. Proteins placed by automatic annotation (unreviewed entries).

Sub-pathway: 7,8-dihydroneopterin triphosphate from GTP
Step 1 of 1: GTP cyclohydrolase I (EC 3.5.4.16). Genes: folE (JCM10512_331, W4UMT5)
  GTP + H2O = 7,8-dihydroneopterin 3'-triphosphate + formate + H(+) [RHEA:17473]
